EMBL GEMs Neosynechococcus sphagnicola sy1 CAUP A 1101: Transport, Inner Membrane
Organism: Neosynechococcus sphagnicola sy1 CAUP A 1101
53 reactions and 14 genes.
The model file names no subsystems; reactions are grouped by the subsystem or pathway that their identifiers have in BiGG, VMH, KEGG or MetaCyc, so a group may be only a fragment of its pathway.

reaction | equation | compartment | EC | gene rule | PMID
14GLUCANabcpp: 1,4-alpha-D-glucan transport via ABC system (periplasm) | ATP [cytosol] + H2O [cytosol] + 1,4-alpha-D-glucan [periplasm] => 1,4-alpha-D-glucan [cytosol] + ADP [cytosol] + H+ [cytosol] + Phosphate [cytosol] | several | - | - | -
2AGPA120tipp: 2-Acyl-sn-glycero-3-phosphatidate (n-C12:0) transporter via facilitated diffusion (periplasm) | 2-dodecanoyl-sn-glycerol 3-phosphate [periplasm] => 2-dodecanoyl-sn-glycerol 3-phosphate [cytosol] | several | - | - | -
2AGPA140tipp: 2-Acyl-sn-glycero-3-phosphatidate (n-C14:0) transporter via facilitated diffusion (periplasm) | 2-tetradecanoyl-sn-glycerol 3-phosphate [periplasm] => 2-tetradecanoyl-sn-glycerol 3-phosphate [cytosol] | several | - | - | -
2AGPA160tipp: 2-Acyl-sn-glycero-3-phosphatidate (n-C16:0) transporter via facilitated diffusion (periplasm) | 2-hexadecanoyl-sn-glycerol 3-phosphate [periplasm] => 2-hexadecanoyl-sn-glycerol 3-phosphate [cytosol] | several | - | - | -
2AGPA161tipp: 2-Acyl-sn-glycero-3-phosphatidate (n-C16:1) transporter via facilitated diffusion (periplasm) | 2-hexadec-9-enoyl-sn-glycerol 3-phosphate [periplasm] => 2-hexadec-9-enoyl-sn-glycerol 3-phosphate [cytosol] | several | - | - | -
2AGPA180tipp: 2-Acyl-sn-glycero-3-phosphatidate (n-C18:0) transporter via facilitated diffusion (periplasm) | 2-octadecanoyl-sn-glycerol 3-phosphate [periplasm] => 2-octadecanoyl-sn-glycerol 3-phosphate [cytosol] | several | - | - | -
2AGPA181tipp: 2-Acyl-sn-glycero-3-phosphatidate (n-C18:1) transporter via facilitated diffusion (periplasm) | 2-octadec-11-enoyl-sn-glycerol 3-phosphate [periplasm] => 2-octadec-11-enoyl-sn-glycerol 3-phosphate [cytosol] | several | - | - | -
2AGPE120tipp: 2-Acyl-sn-glycero-3-phosphoethanolamine (n-C12:0) transporter via facilitated diffusion (periplasm) | 2-Acyl-sn-glycero-3-phosphoethanolamine (n-C12:0) [periplasm] => 2-Acyl-sn-glycero-3-phosphoethanolamine (n-C12:0) [cytosol] | several | - | - | -
2AGPE140tipp: 2-Acyl-sn-glycero-3-phosphoethanolamine (n-C14:0) transporter via facilitated diffusion (periplasm) | 2-Acyl-sn-glycero-3-phosphoethanolamine (n-C14:0) [periplasm] => 2-Acyl-sn-glycero-3-phosphoethanolamine (n-C14:0) [cytosol] | several | - | - | -
2AGPE160tipp: 2-Acyl-sn-glycero-3-phosphoethanolamine (n-C16:0) transporter via facilitated diffusion (periplasm) | 2-Acyl-sn-glycero-3-phosphoethanolamine (n-C16:0) [periplasm] => 2-Acyl-sn-glycero-3-phosphoethanolamine (n-C16:0) [cytosol] | several | - | - | -
2AGPE161tipp: 2-Acyl-sn-glycero-3-phosphoethanolamine (n-C16:1) transporter via facilitated diffusion (periplasm) | 2-Acyl-sn-glycero-3-phosphoethanolamine (n-C16:1) [periplasm] => 2-Acyl-sn-glycero-3-phosphoethanolamine (n-C16:1) [cytosol] | several | - | - | -
2AGPE180tipp: 2-Acyl-sn-glycero-3-phosphoethanolamine (n-C18:0) transporter via facilitated diffusion (periplasm) | 2-Acyl-sn-glycero-3-phosphoethanolamine (n-C18:0) [periplasm] => 2-Acyl-sn-glycero-3-phosphoethanolamine (n-C18:0) [cytosol] | several | - | - | -
2AGPE181tipp: 2-Acyl-sn-glycero-3-phosphoethanolamine (n-C18:1) transporter via facilitated diffusion (periplasm) | 2-Acyl-sn-glycero-3-phosphoethanolamine (n-C18:1) [periplasm] => 2-Acyl-sn-glycero-3-phosphoethanolamine (n-C18:1) [cytosol] | several | - | - | -
2AGPG141tipp: 2-Acyl-sn-glycero-3-phosphoglycerol (n-C14:1) transporter via facilitated diffusion (periplasm) | 2-Acyl-sn-glycero-3-phosphoglycerol (n-C14:1) [periplasm] => 2-Acyl-sn-glycero-3-phosphoglycerol (n-C14:1) [cytosol] | several | - | - | -
4HTHRtrpp: 4-hydroxy-L-threonine transport | H+ [periplasm] + 4-Hydroxy-L-threonine [periplasm] <=> 4-Hydroxy-L-threonine [cytosol] + H+ [cytosol] | several | - | - | -
AIRStpp: Aminoimidazole riboside facilitated transport periplasm | Aminoimidazole-riboside [periplasm] <=> Aminoimidazole-riboside [cytosol] | several | - | - | -
ALAALAabcpp: D-alanyl-D-alanine (DalaDala) transport via ABC system (periplasm) | ATP [cytosol] + H2O [cytosol] + D-Alanyl-D-alanine [periplasm] => ADP [cytosol] + D-Alanyl-D-alanine [cytosol] + H+ [cytosol] + Phosphate [cytosol] | several | - | - | -
ASO3t4pp: Arsenite transporter via sodium antiport (periplasm) | Arsenite [cytosol] + Sodium [periplasm] => Sodium [cytosol] + Arsenite [periplasm] | several | - | WP_036534490.1 | -
BCT1_syn: Bicarbonate transport via ABC system (periplasm) | ATP [cytosol] + H2O [cytosol] + Bicarbonate [periplasm] => ADP [cytosol] + H+ [cytosol] + Bicarbonate [cytosol] + Phosphate [cytosol] | several | - | WP_036535900.1 and WP_036535902.1 and WP_036535904.1 and WP_036535906.1 | -
CGLYabcpp: L-Cysteinylglycine (Cys-Gly) transport via ABC system (periplasm) | ATP [cytosol] + H2O [cytosol] + Cys-Gly [periplasm] => ADP [cytosol] + Cys-Gly [cytosol] + H+ [cytosol] + Phosphate [cytosol] | several | - | - | -
CUabcpp: Copper transport via ABC system (periplasm) | ATP [cytosol] + H2O [cytosol] + Cu2+ [periplasm] => ADP [cytosol] + Cu2+ [cytosol] + H+ [cytosol] + Phosphate [cytosol] | several | 3.6.3.4 | WP_052128855.1 | -
DALAt2pp: D-alanine transport in via proton symport (periplasm) | D-Alanine [periplasm] + H+ [periplasm] => D-Alanine [cytosol] + H+ [cytosol] | several | - | - | -
FALDtpp: Formaldehyde transport via diffusion (periplasm) | Formaldehyde [periplasm] <=> Formaldehyde [cytosol] | several | - | none (spontaneous) | -
GALt2pp: D-galactose transport in via proton symport (periplasm) | D-Galactose [periplasm] + H+ [periplasm] => D-Galactose [cytosol] + H+ [cytosol] | several | - | - | -
GLCptspp: D-glucose transport via PEP:Pyr PTS (periplasm) | Phosphoenolpyruvate [cytosol] + D-Glucose [periplasm] => D-Glucose 6-phosphate [cytosol] + Pyruvate [cytosol] | several | - | - | -
GLCURt2rpp: D-glucuronate transport via proton symport, reversible (periplasm) | D-Glucuronate [periplasm] + H+ [periplasm] <=> D-Glucuronate [cytosol] + H+ [cytosol] | several | - | WP_036530562.1 | -
GTHRDabc2pp: Glutathione export via ABC system (cytoplasm to periplasm) | ATP [cytosol] + Reduced glutathione [cytosol] + H2O [cytosol] => ADP [cytosol] + H+ [cytosol] + Phosphate [cytosol] + Reduced glutathione [periplasm] | several | - | WP_036535531.1 | -
H2Otpp: H2O transport via diffusion (periplasm) | H2O [periplasm] <=> H2O [cytosol] | several | - | none (spontaneous) | -
H2St1pp: H2s transport (periplasm) | Hydrogen sulfide [cytosol] => Hydrogen sulfide [periplasm] | several | - | none (spontaneous) | -
K2L4Aabcpp: KDO(2)-lipid IV A transport via ABC system (periplasm) | ATP [cytosol] + H2O [cytosol] + KDO(2)-lipid IV(A) [cytosol] => ADP [cytosol] + H+ [cytosol] + Phosphate [cytosol] + KDO(2)-lipid IV(A) [periplasm] | several | - | WP_036532205.1 or WP_036535028.1 or WP_036535531.1 | -
N2trpp: Nitrogen exchange, diffusion (periplasm) | Nitrogen [periplasm] <=> Nitrogen [cytosol] | several | - | - | -
PA120abcpp: Phosphatidate transport via ABC system (n-C12:0, periplasm) | ATP [cytosol] + H2O [cytosol] + 1,2-didodecanoyl-sn-glycerol 3-phosphate [cytosol] => ADP [cytosol] + H+ [cytosol] + Phosphate [cytosol] + 1,2-didodecanoyl-sn-glycerol 3-phosphate [periplasm] | several | - | WP_036532205.1 or WP_036535028.1 or WP_036535531.1 | -
PA140abcpp: Phosphatidate transport via ABC system (n-C14:0, periplasm) | ATP [cytosol] + H2O [cytosol] + 1,2-ditetradecanoyl-sn-glycerol 3-phosphate [cytosol] => ADP [cytosol] + H+ [cytosol] + Phosphate [cytosol] + 1,2-ditetradecanoyl-sn-glycerol 3-phosphate [periplasm] | several | - | WP_036532205.1 or WP_036535028.1 or WP_036535531.1 | -
PA160abcpp: Phosphatidate transport via ABC system (n-C16:0, periplasm) | ATP [cytosol] + H2O [cytosol] + 1,2-dihexadecanoyl-sn-glycerol 3-phosphate [cytosol] => ADP [cytosol] + H+ [cytosol] + Phosphate [cytosol] + 1,2-dihexadecanoyl-sn-glycerol 3-phosphate [periplasm] | several | - | WP_036532205.1 or WP_036535028.1 or WP_036535531.1 | -
PA161abcpp: Phosphatidate transport via ABC system (n-C16:1, periplasm) | ATP [cytosol] + H2O [cytosol] + 1,2-dihexadec-9-enoyl-sn-glycerol 3-phosphate [cytosol] => ADP [cytosol] + H+ [cytosol] + Phosphate [cytosol] + 1,2-dihexadec-9-enoyl-sn-glycerol 3-phosphate [periplasm] | several | - | WP_036532205.1 or WP_036535028.1 or WP_036535531.1 | -
PA180abcpp: Phosphatidate transport via ABC system (n-C18:0, periplasm) | ATP [cytosol] + H2O [cytosol] + 1,2-dioctadecanoyl-sn-glycerol 3-phosphate [cytosol] => ADP [cytosol] + H+ [cytosol] + Phosphate [cytosol] + 1,2-dioctadecanoyl-sn-glycerol 3-phosphate [periplasm] | several | - | WP_036532205.1 or WP_036535028.1 or WP_036535531.1 | -
PA181abcpp: Phosphatidate transport via ABC system (n-C18:1, periplasm) | ATP [cytosol] + H2O [cytosol] + 1,2-dioctadec-11-enoyl-sn-glycerol 3-phosphate [cytosol] => ADP [cytosol] + H+ [cytosol] + Phosphate [cytosol] + 1,2-dioctadec-11-enoyl-sn-glycerol 3-phosphate [periplasm] | several | - | WP_036532205.1 or WP_036535028.1 or WP_036535531.1 | -
PACALDt2rpp: Phenylacetaldehyde reversible transport via proton symport (periplasm) | H+ [periplasm] + Phenylacetaldehyde [periplasm] <=> H+ [cytosol] + Phenylacetaldehyde [cytosol] | several | - | - | -
PE120abcpp: Phosphatidylethanolamine transport via ABC system (n-C12:0, periplasm) | ATP [cytosol] + H2O [cytosol] + Phosphatidylethanolamine (didodecanoyl, n-C12:0) [cytosol] => ADP [cytosol] + H+ [cytosol] + Phosphate [cytosol] + Phosphatidylethanolamine (didodecanoyl, n-C12:0) [periplasm] | several | - | WP_036532205.1 or WP_036535028.1 or WP_036535531.1 | -
PE140abcpp: Phosphatidylethanolamine transport via ABC system (n-C14:0, periplasm) | ATP [cytosol] + H2O [cytosol] + Phosphatidylethanolamine (ditetradecanoyl, n-C14:0) [cytosol] => ADP [cytosol] + H+ [cytosol] + Phosphate [cytosol] + Phosphatidylethanolamine (ditetradecanoyl, n-C14:0) [periplasm] | several | - | WP_036532205.1 or WP_036535028.1 or WP_036535531.1 | -
PE160abcpp: Phosphatidylethanolamine transport via ABC system (n-C16:0, periplasm) | ATP [cytosol] + H2O [cytosol] + Phosphatidylethanolamine (dihexadecanoyl, n-C16:0) [cytosol] => ADP [cytosol] + H+ [cytosol] + Phosphate [cytosol] + Phosphatidylethanolamine (dihexadecanoyl, n-C16:0) [periplasm] | several | - | WP_036532205.1 or WP_036535028.1 or WP_036535531.1 | -
PE161abcpp: Phosphatidylethanolamine transport via ABC system (n-C16:1, periplasm) | ATP [cytosol] + H2O [cytosol] + Phosphatidylethanolamine (dihexadec-9enoyl, n-C16:1) [cytosol] => ADP [cytosol] + H+ [cytosol] + Phosphate [cytosol] + Phosphatidylethanolamine (dihexadec-9enoyl, n-C16:1) [periplasm] | several | - | WP_036532205.1 or WP_036535028.1 or WP_036535531.1 | -
PE180abcpp: Phosphatidylethanolamine transport via ABC system (n-C18:0, periplasm) | ATP [cytosol] + H2O [cytosol] + Phosphatidylethanolamine (dioctadecanoyl, n-C18:0) [cytosol] => ADP [cytosol] + H+ [cytosol] + Phosphate [cytosol] + Phosphatidylethanolamine (dioctadecanoyl, n-C18:0) [periplasm] | several | - | WP_036532205.1 or WP_036535028.1 or WP_036535531.1 | -
PE181abcpp: Phosphatidylethanolamine transport via ABC system (n-C18:1, periplasm) | ATP [cytosol] + H2O [cytosol] + Phosphatidylethanolamine (dioctadec-11-enoyl, n-C18:1) [cytosol] => ADP [cytosol] + H+ [cytosol] + Phosphate [cytosol] + Phosphatidylethanolamine (dioctadec-11-enoyl, n-C18:1) [periplasm] | several | - | WP_036532205.1 or WP_036535028.1 or WP_036535531.1 | -
PG141abcpp: Phosphatidylglycerol transport via ABC system (n-C14:1, periplasm) | ATP [cytosol] + H2O [cytosol] + Phosphatidylglycerol (ditetradec-7-enoyl, n-C14:1) [cytosol] => ADP [cytosol] + H+ [cytosol] + Phosphate [cytosol] + Phosphatidylglycerol (ditetradec-7-enoyl, n-C14:1) [periplasm] | several | - | WP_036532205.1 or WP_036535028.1 or WP_036535531.1 | -
PHEMEabcpp: Protoheme transport via ABC system (periplasm) | ATP [cytosol] + H2O [cytosol] + Protoheme [cytosol] => ADP [cytosol] + H+ [cytosol] + Phosphate [cytosol] + Protoheme [periplasm] | several | 3.6.3.41 | - | -
UHBZ1t_pp: UHBZ1t LPAREN pp RPAREN | H+ [periplasm] + 4-Hydroxybenzoate [periplasm] <=> 4-Hydroxybenzoate [cytosol] + H+ [cytosol] | several | - | - | -
ASO4rt2rpp: Arsenate reversible transport via symport (periplasm) | H+ [periplasm] + Arsenate [periplasm] <=> Arsenate [cytosol] + H+ [cytosol] | several | - | - | -
ASO4t4pp: Arsenate transporter via sodium antiport (periplasm) | Arsenate [cytosol] + Sodium [periplasm] => Sodium [cytosol] + Arsenate [periplasm] | several | - | WP_036534490.1 | -
INDOLEt2pp: Indole transport via proton symport, irreversible (periplasm) | H+ [cytosol] + Indole [cytosol] => H+ [periplasm] + Indole [periplasm] | several | - | WP_052128436.1 or WP_052128526.1 or (WP_036531386.1 and WP_052128436.1) | -
INDOLEt2rpp: Indole transport via proton symport, reversible (periplasm) | H+ [periplasm] + Indole [periplasm] <=> H+ [cytosol] + Indole [cytosol] | several | - | - | -
MELIBt2pp: Melibiose transport in via symport (periplasm) | H+ [periplasm] + Melibiose [periplasm] => H+ [cytosol] + Melibiose [cytosol] | several | - | WP_036533023.1 | -
MELIBt3ipp: Melibiose transport in via antiport (periplasm) | Melibiose [cytosol] + H+ [periplasm] => H+ [cytosol] + Melibiose [periplasm] | several | - | - | -